PpGpp biosynthesis in Caloramator proteoclasticus DSM 10124

Class: Purine metabolism. Proteins placed by automatic annotation (unreviewed entries).

Sub-pathway: ppGpp from GTP
Step 1 of 2: GTP diphosphokinase (EC 2.7.6.5). Genes: SAMN02746091_01225 (A0A1M4WS18)
  GTP + ATP = guanosine 3'-diphosphate 5'-triphosphate + AMP [RHEA:22088]

Not placed at a step:
Other members. Genes: SAMN02746091_01152 (A0A1M4WHD0)
